# Cyanoamino acid metabolism - Marinobacterium rhizophilum
KEGG pathway mrz00460
Organism: Marinobacterium rhizophilum (Prokaryotes > Bacteria > other Gammaproteobacteria > Marinobacterium)
The steps and any description are KEGG's general ones. This genome's genes are matched to them by orthology.
Only part of this genome's gene assignments is listed here.
Class: Metabolism > Metabolism of other amino acids

[Reactions]
- L-Asparagine => L-Aspartate. L-Asparagine + H2O <=> L-Aspartate + Ammonia (R00485, EC 3.5.1.1). Catalysed by L-asparaginase: ansA (KDW95_19885), KDW95_20730.
- 3-Cyano-L-alanine => gamma-Glutamyl-beta-cyanoalanine. 3-Cyano-L-alanine + L-Glutamate <=> gamma-Glutamyl-beta-cyanoalanine + H2O (R03970, EC 2.3.2.2). Catalysed by gamma-glutamyltranspeptidase / glutathione hydrolase: ggt (KDW95_01940).
- 3-Aminopropiononitrile => gamma-Glutamyl-beta-aminopropiononitrile. 3-Aminopropiononitrile + L-Glutamate <=> gamma-Glutamyl-beta-aminopropiononitrile + H2O (R03971, EC 2.3.2.2). Catalysed by gamma-glutamyltranspeptidase / glutathione hydrolase: ggt.
- Glycine <=> L-Serine. 5,10-Methylenetetrahydrofolate + Glycine + H2O <=> Tetrahydrofolate + L-Serine (R00945, EC 2.1.2.1). Catalysed by glycine hydroxymethyltransferase: KDW95_02790, KDW95_13125, KDW95_13240, KDW95_14285, KDW95_16170.
